# Protein modification > phosphorylation > AGC protein kinase superfamily > protein kinase (AGC-VII/NDR)

Organism: Populus trichocarpa
Source: MapMan bin assignment (PLAZA 5.0)

Genes assigned to this bin (9):
- LOC18104890 (uncharacterized LOC18104890)
- LOC7462241 (uncharacterized LOC7462241)
- LOC7467541 (uncharacterized LOC7467541)
- LOC7471957 (uncharacterized LOC7471957)
- LOC7472689 (uncharacterized LOC7472689)
- LOC7475393 (uncharacterized LOC7475393)
- LOC7476929 (uncharacterized LOC7476929)
- LOC7484653 (uncharacterized LOC7484653)
- LOC7485156 (uncharacterized LOC7485156)

Identifier: 18.4.6.4
Parent bin: Protein modification > phosphorylation > AGC protein kinase superfamily
